# Carbon fixation in photosynthetic organisms - Pseudanabaena galeata
KEGG pathway pgx00710
Organism: Pseudanabaena galeata (Prokaryotes > Bacteria > Cyanobacteriota > Pseudanabaena)
Genes are placed on KEGG's reference pathway by orthology. The organism may not use every step.
Only part of this genome's gene assignments is listed here.
Class: Metabolism > Energy metabolism

## CAM (Crassulacean acid metabolism), dark (module M00168, complete in this genome)
(1) Phosphoenolpyruvate + CO2 => Oxaloacetate. Orthophosphate + Oxaloacetate <=> H2O + Phosphoenolpyruvate + CO2 (R00345, EC 4.1.1.31). Catalysed by phosphoenolpyruvate carboxylase: ppc (OA858_16590).
(2) Oxaloacetate => (S)-Malate. (S)-Malate + NAD+ <=> Oxaloacetate + NADH + H+ (R00342, EC 1.1.1.37). Catalysed by malate dehydrogenase: mdh (OA858_21595).

## Reductive pentose phosphate cycle (Calvin cycle) (module M00165, partly present)
(1) CO2 + D-Ribulose 1,5-bisphosphate => 3-Phospho-D-glycerate. D-Ribulose 1,5-bisphosphate + CO2 + H2O <=> 2 3-Phospho-D-glycerate (R00024, EC 4.1.1.39). Catalysed by ribulose-bisphosphate carboxylase small chain: OA858_06195.
(2) 3-Phospho-D-glycerate => 3-Phospho-D-glyceroyl phosphate. Reaction R01512.
(3) 3-Phospho-D-glyceroyl phosphate => D-Glyceraldehyde 3-phosphate. D-Glyceraldehyde 3-phosphate + Orthophosphate + NAD+ <=> 3-Phospho-D-glyceroyl phosphate + NADH + H+ (R01061, EC 1.2.1.12). Catalysed by glyceraldehyde 3-phosphate dehydrogenase (phosphorylating): gap (OA858_17840).
(4) D-Glyceraldehyde 3-phosphate <=> Glycerone phosphate (R01015, EC 5.3.1.1). Catalysed by triosephosphate isomerase (TIM): tpiA (OA858_13680).
(5) D-Glyceraldehyde 3-phosphate + Glycerone phosphate => D-Fructose 1,6-bisphosphate. D-Fructose 1,6-bisphosphate <=> Glycerone phosphate + D-Glyceraldehyde 3-phosphate (R01068, EC 4.1.2.13). Catalysed by fructose-bisphosphate aldolase, class II: fba (OA858_03275).
(6) D-Fructose 1,6-bisphosphate => D-Fructose 6-phosphate. D-Fructose 1,6-bisphosphate + H2O <=> D-Fructose 6-phosphate + Orthophosphate (R00762, EC 3.1.3.11). Catalysed by fructose-1,6-bisphosphatase I: fbp (OA858_03325); fructose-1,6-bisphosphatase II / sedoheptulose-1,7-bisphosphatase: glpX (OA858_06370).
(7) D-Fructose 6-phosphate + D-Glyceraldehyde 3-phosphate <=> D-Erythrose 4-phosphate + D-Xylulose 5-phosphate (R01067, EC 2.2.1.1). Catalysed by transketolase: tkt (OA858_10225).
(8) D-Erythrose 4-phosphate + Glycerone phosphate => Sedoheptulose 1,7-bisphosphate. Sedoheptulose 1,7-bisphosphate <=> Glycerone phosphate + D-Erythrose 4-phosphate (R01829, EC 4.1.2.13). Catalysed by fructose-bisphosphate aldolase, class II: fba.
(9) From the product of step 7: D-Erythrose 4-phosphate + D-Fructose 6-phosphate => Sedoheptulose 7-phosphate + D-Glyceraldehyde 3-phosphate. Reaction R08575.
(10) From the product of step 8: Sedoheptulose 1,7-bisphosphate => Sedoheptulose 7-phosphate. Sedoheptulose 1,7-bisphosphate + H2O <=> Sedoheptulose 7-phosphate + Orthophosphate (R01845, EC 3.1.3.11, 3.1.3.37). Catalysed by fructose-1,6-bisphosphatase II / sedoheptulose-1,7-bisphosphatase: glpX.
(11) Sedoheptulose 7-phosphate + D-Glyceraldehyde 3-phosphate <=> D-Ribose 5-phosphate + D-Xylulose 5-phosphate (R01641, EC 2.2.1.1). Catalysed by transketolase: tkt.
(12) D-Ribose 5-phosphate <=> D-Ribulose 5-phosphate (R01056, EC 5.3.1.6). Catalysed by ribose 5-phosphate isomerase A: rpiA (OA858_05810).
(13) From the product of step 11: D-Xylulose 5-phosphate => D-Ribulose 5-phosphate. D-Ribulose 5-phosphate <=> D-Xylulose 5-phosphate (R01529, EC 5.1.3.1). Catalysed by ribulose-phosphate 3-epimerase: rpe (OA858_11435).
(14) D-Ribulose 5-phosphate => D-Ribulose 1,5-bisphosphate. Reaction R01523.

## Modules complete in this genome
- CAM (Crassulacean acid metabolism), dark (M00168)
